Organism: Cohnella nanjingensis. Proteins placed by automatic annotation (unreviewed entries).

Member: glycine hydroxymethyltransferase (EC 2.1.2.1). Genes: glyA (H7C19_04445, A0A7X0RM18)
  (6R)-5,10-methylene-5,6,7,8-tetrahydrofolate + glycine + H2O = (6S)-5,6,7,8-tetrahydrofolate + L-serine [RHEA:15481]
Member: methylenetetrahydrofolate dehydrogenase (NADP(+)) (EC 1.5.1.5); methenyltetrahydrofolate cyclohydrolase (EC 3.5.4.9). Genes: folD (H7C19_31695, A0A7X0VII4)
  (6R)-5,10-methylene-5,6,7,8-tetrahydrofolate + NADP(+) = (6R)-5,10-methenyltetrahydrofolate + NADPH [RHEA:22812]
  (6R)-5,10-methenyltetrahydrofolate + H2O = (6R)-10-formyltetrahydrofolate + H(+) [RHEA:23700]
Member: methenyltetrahydrofolate cyclohydrolase (EC 3.5.4.9); methylenetetrahydrofolate dehydrogenase (NADP(+)) (EC 1.5.1.5). Genes: folD (H7C19_07035, A0A7X0RMV1)
  (6R)-5,10-methenyltetrahydrofolate + H2O = (6R)-10-formyltetrahydrofolate + H(+) [RHEA:23700]
  (6R)-5,10-methylene-5,6,7,8-tetrahydrofolate + NADP(+) = (6R)-5,10-methenyltetrahydrofolate + NADPH [RHEA:22812]
Other members. Genes: H7C19_10710 (A0A7X0RPA0), H7C19_27520 (A0A7X0VID8)

Pathway: tetrahydrofolate interconversion (one-carbon metabolism) in Cohnella nanjingensis.
